L-threonine degradation via oxydo-reductase pathway in Mucilaginibacter rubeus

Class: Amino-acid degradation. Proteins placed by automatic annotation (unreviewed entries).

Sub-pathway: glycine from L-threonine
Step 2 of 2: glycine C-acetyltransferase (EC 2.3.1.29). Genes: kbl (DEO27_001135, A0A5C1HSF4)
  glycine + acetyl-CoA = (2S)-2-amino-3-oxobutanoate + CoA [RHEA:20736]
